Gut microbiome atlas model msp_0448: Lysine degradation
Organism: unclassified Lachnospiraceae (metagenomic species pangenome msp_0448)
4 reactions.
The model file names no subsystems; reactions are grouped by the subsystem or pathway that their identifiers have in BiGG, VMH, KEGG or MetaCyc, so a group may be only a fragment of its pathway.

reaction | equation | compartment | EC | gene rule | PMID
rxn00322: L-Lysine carboxy-lyase | L-Lysine + H+ → CO2 + Cadaverine | cytosol | 4.1.1.18 | - | -
rxn00868: Butanoyl-CoA:(acceptor) 2,3-oxidoreductase | NADH + H+ + Crotonyl-CoA → NAD + Butyryl-CoA | cytosol | 1.3.1.44, 1.3.99.2 | - | -
rxn02350: 4-Trimethylammoniobutanal:NAD+ 1-oxidoreductase | H2O + NAD + 4-Trimethylammoniobutanal → NADH + 2 H+ + gamma-butyrobetaine | cytosol | 1.2.1.3, 1.2.1.47 | - | -
rxn02351: 5,10-Methylenetetrahydrofolate:glycine hydroxymethyltransferase | Glycine + 4-Trimethylammoniobutanal ⇌ 3-Hydroxy-N6,N6,N6-trimethyl-L-lysine | cytosol | 2.1.2.1, 4.1.2.- | - | -